Pentose and glucuronate interconversions in Virgibacillus massiliensis Vm 5
Subsystem of AGORA2 Virgibacillus massiliensis Vm 5, a genome-scale metabolic model of Virgibacillus massiliensis Vm 5, version 2.01. It holds 11 reactions and 13 genes.

1. 2,5-dioxopentanoate:NADP+ 5-oxidoreductase (25DOPOX), EC 1.2.1.3, 1.2.1.26
   2,5-Dioxopentanoate + H2O + NADP+ <-> 2-Oxoglutarate + 2 H+ + NADPH  (cytosol)
   Genes: BN990_RS17330

2. L-arabinitol:NADP oxidoreductase (ABTOXy), EC 1.1.1.21
   L-arabinitol + NADP+ <-> L-arabinose + H+ + NADPH  (cytosol)
   Genes: BN990_RS05375 or BN990_RS16060 or BN990_RS13645

3. L-arabinose isomerase (ARAI), EC 5.3.1.4
   L-arabinose <-> L-Ribulose  (cytosol)
   Genes: BN990_RS13595

4. glucuronate isomerase (D-glucuronate) (GUI1), EC 5.3.1.12
   D-glucuronate <-> D-Fructuronate  (cytosol)
   Genes: BN990_RS00890

5. Mannonate oxidoreductase (MANAO), EC 1.1.1.57
   D-Mannonate + NAD+ <-> D-Fructuronate + H+ + NADH  (cytosol)
   Genes: BN990_RS00880

6. glucuronate isomerase (D-galacturonate) (GUI2), EC 5.3.1.12
   D-Galacturonate <-> D-Tagaturonate  (cytosol)
   Genes: BN990_RS00890

7. D-mannonate hydrolyase (MNNH), EC 4.2.1.8
   D-Mannonate -> 2-Dehydro-3-deoxy-D-gluconate + H2O  (cytosol)
   Genes: BN990_RS00885

8. 2-dehydro-3-deoxygluconokinase (DDGLK), EC 2.7.1.178, 2.7.1.45
   2-Dehydro-3-deoxy-D-gluconate + ATP -> 2-Dehydro-3-deoxy-D-gluconate 6-phosphate + ADP + H+  (cytosol)
   Genes: BN990_RS19115 or BN990_RS01790

9. L-ribulose-phosphate 4-epimerase (RBP4E), EC 5.1.3.4
   L-Ribulose 5-phosphate <-> D-xylulose 5-phosphate(2-)  (cytosol)
   Genes: BN990_RS13605

10. Rhamnulokinase (RMK2), EC 2.7.1.5
   ATP + L-xylulose <-> ADP + H+ + L-Xylulose 1-phosphate  (cytosol)
   Genes: BN990_RS16625

11. xylose isomerase (XYLI1), EC 5.3.1.5
   aldehydo-D-xylose <-> D-xylulose  (cytosol)
   Genes: BN990_RS03730

Genes: BN990_RS17330, BN990_RS05375, BN990_RS16060, BN990_RS13645, BN990_RS13595, BN990_RS19115, BN990_RS01790, BN990_RS00890, BN990_RS00880, BN990_RS00885, BN990_RS13605, BN990_RS16625, BN990_RS03730